Organism: Barrientosiimonas humi. Proteins placed by automatic annotation (unreviewed entries).

Member: glucosamine-1-phosphate N-acetyltransferase (EC 2.3.1.157); UDP-N-acetylglucosamine diphosphorylase (EC 2.7.7.23). Genes: glmU (FB554_2438, A0A542XEM5)
  alpha-D-glucosamine 1-phosphate + acetyl-CoA = N-acetyl-alpha-D-glucosamine 1-phosphate + CoA + H(+) [RHEA:13725]
  N-acetyl-alpha-D-glucosamine 1-phosphate + UTP + H(+) = UDP-N-acetyl-alpha-D-glucosamine + diphosphate [RHEA:13509]

Pathway: LPS lipid A biosynthesis (bacterial outer membrane biogenesis) in Barrientosiimonas humi.
